# Lysosome - Mandrillus leucophaeus (drill)
KEGG pathway mleu04142
Organism: Mandrillus leucophaeus (drill) (Eukaryotes > Animals > Mammals > Primates)
Genes are placed on KEGG's reference pathway by orthology. The organism may not use every step.
Class: Cellular Processes > Transport and catabolism

Lysosomes are membrane-delimited organelles in animal cells serving as the cell's main digestive compartment to which all sorts of macromolecules are delivered for degradation. They contain more than 40 hydrolases in an acidic environment (pH of about 5). After synthesis in the ER, lysosomal enzymes are decorated with mannose-6-phosphate residues, which are recognized by mannose-6-phosphate receptors in the trans-Golgi network. They are packaged into clathrin-coated vesicles and are transported to late endosomes. Substances for digestion are acquired by the lysosomes via a series of processes including endocytosis, phagocytosis, and autophagy.

Genes
ATP6V0A2 (105545849): V-type proton ATPase 116 kDa subunit a isoform 2 [K02154]
ATP6V0A1 (105553079): V-type proton ATPase 116 kDa subunit a isoform 1 [K02154]
TCIRG1 (105544488): V-type proton ATPase 116 kDa subunit a isoform 3 [K02154]
ATP6V0A4 (105550558): V-type proton ATPase 116 kDa subunit a isoform 4 [K02154]
ATP6V0D1 (105551462): V-type proton ATPase subunit d 1 isoform X1 [K02146]
ATP6V0D2 (105530486): V-type proton ATPase subunit d 2 [K02146]
ATP6V1H (105552436): V-type proton ATPase subunit H isoform X1 [K02144]
ATP6AP1 (105534270): V-type proton ATPase subunit S1 [K03662]
ATP6V0C (105529763): V-type proton ATPase 16 kDa proteolipid subunit [K02155]
ATP6V0B (105555070): V-type proton ATPase 21 kDa proteolipid subunit isoform X1 [K03661]
DMXL1 (105534167): dmX-like protein 1 isoform X1 [K24155]
105543950: dmX-like protein 2 [K24155]
WDR7 (105533307): WD repeat-containing protein 7 [K24738]
NCOA7 (105543206): nuclear receptor coactivator 7 isoform X1 [K25442]
CTSA (105542300): lysosomal protective protein isoform X1 [K13289; EC 3.4.16.5]
CTSB (105532586): cathepsin B [K01363; EC 3.4.22.1]
CTSC (105543127): dipeptidyl peptidase 1 isoform X1 [K01275; EC 3.4.14.1]
CTSD (105545336): cathepsin D [K01379; EC 3.4.23.5]
CTSE (105547028): cathepsin E [K01382; EC 3.4.23.34]
CTSF (105544442): cathepsin F [K01373; EC 3.4.22.41]
CTSG (105532751): cathepsin G [K01319; EC 3.4.21.20]
CTSH (105542261): pro-cathepsin H [K01366; EC 3.4.22.16]
CTSK (105534753): cathepsin K [K01371; EC 3.4.22.38]
105534459: LOW QUALITY PROTEIN: putative cathepsin L-like protein 6 [K01365; EC 3.4.22.15]
105535951: LOW QUALITY PROTEIN: putative inactive cathepsin L-like protein CTSL3P [K01365; EC 3.4.22.15]
105535952: cathepsin L1 isoform X1 [K01365; EC 3.4.22.15]
CTSS (105534752): cathepsin S isoform X1 [K01368; EC 3.4.22.27]
CTSV (105536595): cathepsin L2 [K01375; EC 3.4.22.43]
CTSW (105528459): cathepsin W isoform X1 [K08569; EC 3.4.22.-]
CTSZ (105548398): cathepsin Z [K08568; EC 3.4.18.1]
NAPSA (105528960): napsin-A [K08565; EC 3.4.23.-]
105528961: napsin-A-like [K08565; EC 3.4.23.-]
LGMN (105547952): legumain [K01369; EC 3.4.22.34]
TPP1 (105533898): tripeptidyl-peptidase 1 isoform X1 [K01279; EC 3.4.14.9]
GLA (105528161): alpha-galactosidase A isoform X1 [K01189; EC 3.2.1.22]
GLB1 (105554504): LOW QUALITY PROTEIN: beta-galactosidase [K12309; EC 3.2.1.23]
GAA (105548011): lysosomal alpha-glucosidase [K12316; EC 3.2.1.20]
105544841: glucosylceramidase isoform X1 [K01201; EC 3.2.1.45]
IDUA (105532697): alpha-L-iduronidase [K01217; EC 3.2.1.76]
NAGA (105538807): alpha-N-acetylgalactosaminidase [K01204; EC 3.2.1.49]
NAGLU (105553078): alpha-N-acetylglucosaminidase [K01205; EC 3.2.1.50]
GALC (105535270): galactocerebrosidase isoform X1 [K01202; EC 3.2.1.46]
GUSB (105548735): beta-glucuronidase [K01195; EC 3.2.1.31]
FUCA2 (105551766): plasma alpha-L-fucosidase [K01206; EC 3.2.1.51]
FUCA1 (105538120): tissue alpha-L-fucosidase [K01206; EC 3.2.1.51]
HEXA (105538684): beta-hexosaminidase subunit alpha isoform X1 [K12373; EC 3.2.1.52]
HEXB (105551379): beta-hexosaminidase subunit beta [K12373; EC 3.2.1.52]
MANBA (105548317): beta-mannosidase isoform X1 [K01192; EC 3.2.1.25]
MAN2B1 (105550088): lysosomal alpha-mannosidase [K12311; EC 3.2.1.24]
NEU1 (105554190): sialidase-1 [K01186; EC 3.2.1.18]
HYAL2 (105548980): hyaluronidase-2 [K01197; EC 3.2.1.35]
HYAL1 (105548981): hyaluronidase-1 isoform X1 [K01197; EC 3.2.1.35]
HYAL3 (105548985): hyaluronidase-3 isoform X1 [K01197; EC 3.2.1.35]
SPAM1 (105550877): hyaluronidase PH-20 isoform X1 [K01197; EC 3.2.1.35]
HYAL4 (105550878): hyaluronidase-4 [K01197; EC 3.2.1.35]
105550925: hyaluronidase-4-like [K01197; EC 3.2.1.35]
ARSA (105543591): arylsulfatase A [K01134; EC 3.1.6.8]
ARSB (105548285): arylsulfatase B [K01135; EC 3.1.6.12]
ARSG (105535633): arylsulfatase G [K12381; EC 3.1.6.-]
GALNS (105533415): N-acetylgalactosamine-6-sulfatase [K01132; EC 3.1.6.4]
GNS (105534248): N-acetylglucosamine-6-sulfatase [K01137; EC 3.1.6.14]
IDS (105532912): iduronate 2-sulfatase isoform X1 [K01136; EC 3.1.6.13]
SGSH (105548154): N-sulphoglucosamine sulphohydrolase [K01565; EC 3.10.1.1]
LIPA (105528565): lysosomal acid lipase/cholesteryl ester hydrolase isoform X1 [K01052; EC 3.1.1.13]
PLA2G15 (105552356): group XV phospholipase A2 isoform X1 [K06129; EC 3.1.1.5]
DNASE2 (105550066): deoxyribonuclease-2-alpha isoform X1 [K01158; EC 3.1.22.1]
ACP2 (105554816): lysosomal acid phosphatase isoform X1 [K14410; EC 3.1.3.2]
ACP5 (105549479): tartrate-resistant acid phosphatase type 5 [K14379; EC 3.1.3.2]
105531251: sphingomyelin phosphodiesterase isoform X1 [K12350; EC 3.1.4.12]
ASAH1 (105539387): acid ceramidase [K12348; EC 3.5.1.23]
AGA (105543584): N(4)-(beta-N-acetylglucosaminyl)-L-asparaginase isoform X1 [K01444; EC 3.5.1.26]
PSAP (105547469): prosaposin isoform X1 [K12382]
PSAPL1 (105555296): proactivator polypeptide-like 1 [K12382]
105532631: LOW QUALITY PROTEIN: ganglioside GM2 activator-like [K12383]
GM2A (105543411): ganglioside GM2 activator [K12383]
PPT2 (105531499): lysosomal thioesterase PPT2 [K01074; EC 3.1.2.22]
105536838: palmitoyl-protein thioesterase 1-like [K01074; EC 3.1.2.22]
PPT1 (105537948): palmitoyl-protein thioesterase 1 isoform X1 [K01074; EC 3.1.2.22]
LAMP1 (105539242): lysosome-associated membrane glycoprotein 1 [K06528]
LAMP2 (105537540): lysosome-associated membrane glycoprotein 2 isoform X1 [K06528]
LAMP3 (105543953): lysosome-associated membrane glycoprotein 3 [K06562]
CD68 (105549876): macrosialin isoform X1 [K06501]
CD63 (105532013): CD63 antigen isoform X1 [K06497]
SCARB2 (105529117): lysosome membrane protein 2 isoform X1 [K12384]
NPC1 (105545236): Niemann-Pick C1 protein [K12385]
NPC2 (105540790): epididymal secretory protein E1 isoform X1 [K13443]
CTNS (105539972): cystinosin [K12386]
SLC17A5 (105544555): sialin [K12301]
SLC11A1 (105528036): natural resistance-associated macrophage protein 1 isoform X1 [K12347]
SLC11A2 (105555633): natural resistance-associated macrophage protein 2 isoform X2 [K21398]
LAPTM4A (105533063): lysosomal-associated transmembrane protein 4A isoform X1 [K12387]
LAPTM4B (105553844): LOW QUALITY PROTEIN: lysosomal-associated transmembrane protein 4B [K12387]
LAPTM5 (105535030): lysosomal-associated transmembrane protein 5 [K12387]
ABCA2 (105543322): ATP-binding cassette sub-family A member 2 [K05642]
ABCB9 (105527984): ATP-binding cassette sub-family B member 9 isoform X1 [K05656]
CD164 (105536561): sialomucin core protein 24 isoform X1 [K06546]
ENTPD4 (105531030): ectonucleoside triphosphate diphosphohydrolase 4 [K12305; EC 3.6.1.6]
SORT1 (105530956): LOW QUALITY PROTEIN: sortilin [K12388]
CLN3 (105541388): LOW QUALITY PROTEIN: battenin [K12389]
CLN5 (105554268): ceroid-lipofuscinosis neuronal protein 5 [K12390]
MFSD8 (105538386): major facilitator superfamily domain-containing protein 8 isoform X1 [K12307]
HGSNAT (105554541): LOW QUALITY PROTEIN: heparan-alpha-glucosaminide N-acetyltransferase [K10532; EC 2.3.1.78]
SUMF1 (105528645): sulfatase-modifying factor 1 isoform X1 [K13444; EC 1.8.3.7]
GNPTAB (105534470): N-acetylglucosamine-1-phosphotransferase subunits alpha/beta [K08239; EC 2.7.8.17]
GNPTG (105529718): N-acetylglucosamine-1-phosphotransferase subunit gamma [K10087]
NAGPA (105538598): N-acetylglucosamine-1-phosphodiester alpha-N-acetylglucosaminidase [K01125; EC 3.1.4.45]
IGF2R (105536571): cation-independent mannose-6-phosphate receptor [K06564]
M6PR (105541976): cation-dependent mannose-6-phosphate receptor isoform X1 [K10089]
CLTA (105554221): clathrin light chain A isoform X1 [K04644]
CLTB (105546737): clathrin light chain B isoform X1 [K04645]
CLTC (105539069): clathrin heavy chain 1 isoform X1 [K04646]
CLTCL1 (105543884): clathrin heavy chain 2 [K04646]
AP1G2 (105547199): AP-1 complex subunit gamma-like 2 isoform X1 [K12391]
AP1G1 (105537202): AP-1 complex subunit gamma-1 isoform X1 [K12391]
AP1B1 (105550723): AP-1 complex subunit beta-1 isoform X1 [K12392]
AP1M1 (105540109): AP-1 complex subunit mu-1 isoform X1 [K12393]
AP1M2 (105550138): AP-1 complex subunit mu-2 [K12393]
AP1S1 (105543351): AP-1 complex subunit sigma-1A isoform X1 [K12394]
AP1S2 (105550577): AP-1 complex subunit sigma-2 isoform X1 [K12394]
AP1S3 (105550183): AP-1 complex subunit sigma-3 isoform X1 [K12395]
AP3D1 (105551966): AP-3 complex subunit delta-1 [K12396]
AP3B1 (105551055): LOW QUALITY PROTEIN: AP-3 complex subunit beta-1 [K12397]
AP3B2 (105554285): AP-3 complex subunit beta-2 [K12397]
AP3M1 (105547514): AP-3 complex subunit mu-1 isoform X1 [K12398]
AP3M2 (105554918): AP-3 complex subunit mu-2 isoform X1 [K12398]
AP3S1 (105534183): AP-3 complex subunit sigma-1 [K12399]
AP4E1 (105550748): AP-4 complex subunit epsilon-1 [K12400]
AP4B1 (105554344): AP-4 complex subunit beta-1 isoform X1 [K12401]
AP4M1 (105543693): AP-4 complex subunit mu-1 isoform X1 [K12402]
AP4S1 (105549986): AP-4 complex subunit sigma-1 [K12403]
GGA1 (105538894): ADP-ribosylation factor-binding protein GGA1 [K12404]
GGA3 (105538194): ADP-ribosylation factor-binding protein GGA3 isoform X1 [K12404]
GGA2 (105545137): ADP-ribosylation factor-binding protein GGA2 [K12404]
MCOLN1 (105541155): mucolipin-1 [K04992]
LITAF (105545255): lipopolysaccharide-induced tumor necrosis factor-alpha factor [K19363]

Compounds on the reference map, across all species
ATP; ADP; D-Mannose; D-Mannose 6-phosphate

Related pathways
Other glycan degradation; Glycosaminoglycan degradation; SNARE interactions in vesicular transport; Autophagy - animal; Endocytosis
